Exophiala dermatitidis UT8656 (Exode1)

Carbohydrate-active enzymes of this genome, by CAZy family (JGI protein ids).
Taxonomy ID: 5970
Lineage: cellular organisms; Eukaryota; Opisthokonta; Fungi; Dikarya; Ascomycota; saccharomyceta; Pezizomycotina; leotiomyceta; Eurotiomycetes; Chaetothyriomycetidae; Chaetothyriales; Herpotrichiellaceae; Exophiala
PMID: 24496724, 28348446
Glycoside Hydrolases (GH) in 128 proteins; GlycosylTransferases (GT) in 90 proteins; Polysaccharide Lyases (PL) in 2 proteins; Carbohydrate Esterases (CE) in 5 proteins; Auxiliary Activitys (AA) in 35 proteins; Carbohydrate-Binding Modules (CBM) in 11 proteins

GH1 (2): 2849; 757
GH2 (2): 9437; 1685
GH3 (8): 1250; 4708; 4709; 9372; 2794; 3317; 5597; 1513
GH5 (5): 5006; 6395; 6761; 432; 4653
GH10 (1): 1987
GH12 (2): 4851; 2525
GH13 (7): 7303; 3928; 3547; 1974; 8890; 8583; 1522
GH13+GH133 (1): 72
GH15 (1): 6173
GH16 (15): 8594; 1872; 1650; 2810; 8180; 1211; 2278; 8012; 641; 2429; 3383; 6898; 794; 494; 9343
GH16+CBM50+CBM50 (1): 2764
GH17 (6): 6816; 560; 5390; 3136; 4264; 8720
GH18 (6): 6894; 4704; 3811; 2388; 3483; 7477
GH20 (2): 6502; 6246
GH27 (1): 538
GH30 (1): 7552
GH31 (6): 3530; 6051; 6445; 5818; 1747; 4647
GH32 (1): 1562
GH35 (2): 7837; 8004
GH36 (2): 9268; 465
GH37 (1): 6653
GH38 (1): 7436
GH43 (4): 2009; 1894; 4911; 3333
GH47 (5): 124; 3783; 2521; 6397; 6814
GH51 (1): 6263
GH55 (2): 1591; 5411
GH63 (1): 8468
GH64 (1): 5399
GH65+CBMnc (1): 8833
GH67 (1): 2494
GH72 (3): 7520; 1720; 1803
GH72+CBM43 (1): 3565
GH76 (4): 3167; 248; 5718; 7007
GH78 (2): 9044; 7673
GH79 (2): 646; 7330
GH81 (1): 9313
GH105 (1): 4720
GH114 (1): 5973
GH115 (1): 9484
GH125 (2): 1403; 7846
GH127 (1): 8472
GH128 (3): 5575; 5315; 8124
GH130 (1): 4731
GH132 (2): 1686; 7129
GH152 (1): 5972
GHnc (7): 3603; 3955; 1285; 7727; 4578; 7558; 2939
GT1 (5): 7018; 3558; 7275; 4142; 8189
GT2 (16): 7042; 7529; 6698; 3126; 4705; 8235; 7967; 9062; 6184; 4833; 4852; 9061; 1831; 5484; 9408; 5897
GT3 (1): 2531
GT4 (6): 4777; 3943; 3354; 5425; 7521; 251
GT8 (3): 1811; 7366; 5302
GT15 (3): 3162; 857; 1455
GT17 (1): 7136
GT20 (5): 6921; 3595; 7093; 3596; 303
GT21 (1): 3128
GT22 (4): 2080; 5252; 1853; 616
GT24 (1): 6731
GT32 (7): 170; 8266; 1470; 5134; 9128; 4866; 6516
GT33 (1): 1977
GT34 (2): 5922; 7945
GT35 (1): 6040
GT39 (2): 3345; 2799
GT41 (1): 8757
GT48 (1): 3564
GT50 (1): 270
GT57 (2): 8076; 8345
GT58 (1): 7561
GT59 (1): 1215
GT62 (3): 4031; 6059; 7541
GT66 (1): 7936
GT69 (2): 2575; 4697
GT71 (4): 1429; 1319; 9405; 2263
GT76 (1): 6300
GT90 (3): 670; 8021; 1493
GT91 (3): 6513; 2114; 5190
GTnc (7): 495; 1212; 3615; 9132; 8841; 6515; 173
PL26 (1): 4760
PL35 (1): 1380
CE4 (2): 8280; 1956
CE5 (1): 1895
CE9 (1): 7450
CE16 (1): 4146
AA1 (14): 2814; 4683; 1625; 4657; 8373; 2815; 6070; 2890; 4726; 8840; 177; 3803; 203; 5845
AA2 (2): 629; 4222
AA3 (9): 5666; 565; 7205; 8262; 2000; 3840; 9375; 1389; 5746
AA4 (3): 5782; 5423; 6629
AA5 (2): 662; 663
AA6 (1): 2867
AA9 (1): 7569
AA11 (2): 3240; 7502
AA12 (1): 460
CBM1+GH45 (1): 6523
CBM18+GH16 (1): 5096
CBM21 (1): 9285
CBM48 (3): 6719; 2750; 6193
CBM48+GH13 (1): 3096
CBM50+CBM50+CBM50+GHnc (1): 3216